A KEGG organism pathway
Organism: Luteimonas granuli (Prokaryotes > Bacteria > other Gammaproteobacteria > Luteimonas)
Projected from a reference pathway through KEGG orthologs, so not all of it need apply to this organism.
Only part of this genome's gene assignments is listed here.

Genes
- FPZ22_11550: ribonuclease III [K03685; EC 3.1.26.3]
- FPZ22_03855: serine protein kinase RIO [K07178; EC 2.7.11.1]

Name of this pathway: Ribosome biogenesis in eukaryotes - Luteimonas granuli
KEGG pathway lug03008
Class: Genetic Information Processing > Translation
